Organism: Paraprevotella clara YIT 11840. Proteins placed by automatic annotation (unreviewed entries).

Sub-pathway: L-lactaldehyde and glycerone phosphate from L-fucose
Step 1 of 3: L-fucose isomerase (EC 5.3.1.25). Genes: fucI (HMPREF9441_03330, G5SVF6)
  L-fucose = L-fuculose [RHEA:17233]

Pathway: L-fucose degradation (carbohydrate degradation) in Paraprevotella clara YIT 11840.
